MapMan bin: RNA biosynthesis > RNA polymerase III-dependent transcription > TFIIIb transcription factor complex > component BDP1
Species: Oryza sativa Japonica Group
Database: MapMan bin assignment (MapMan store resource 541)
Identifier: 15.4.3.2
Parent bin: RNA biosynthesis > RNA polymerase III-dependent transcription > TFIIIb transcription factor complex

Genes assigned to this bin (2):
- LOC9267825 (uncharacterized LOC9267825)
- LOC_Os03g62379
